Benzoate degradation - Sporosarcina psychrophila
KEGG pathway spsy00362
Organism: Sporosarcina psychrophila (Prokaryotes > Bacteria > Bacilli > Sporosarcina)
Derived from the reference map by orthology, which does not show that the pathway is active here.
Class: Metabolism > Xenobiotics biodegradation and metabolism

Reactions:
Catechol => 2-Hydroxymuconate semialdehyde. Catechol + Oxygen <=> 2-Hydroxymuconate semialdehyde (R00816, EC 1.13.11.2). Catalysed by catechol 2,3-dioxygenase: AZE41_20860, AZE41_21360.
4-Hydroxy-2-oxopentanoate => Acetaldehyde + Pyruvate. Acetaldehyde + Pyruvate <=> 4-Hydroxy-2-oxopentanoate (R00750, EC 4.1.3.39). Catalysed by 4-hydroxy 2-oxovalerate aldolase: AZE41_19160.
2-Hydroxymuconate <=> gamma-Oxalocrotonate (R03966, EC 5.3.2.6). Catalysed by 4-oxalocrotonate tautomerase: AZE41_19720.
3-Oxoadipyl-CoA => Succinyl-CoA + Acetyl-CoA. Succinyl-CoA + Acetyl-CoA <=> CoA + 3-Oxoadipyl-CoA (R00829, EC 2.3.1.16). Catalysed by acetyl-CoA acyltransferase: AZE41_04875, AZE41_20580.
2-Carboxy-2,5-dihydro-5-oxofuran-2-acetate <=> 2-Oxo-2,3-dihydrofuran-5-acetate. 2-Carboxy-2,5-dihydro-5-oxofuran-2-acetate <=> 2-Oxo-2,3-dihydrofuran-5-acetate + CO2 (R03470, EC 4.1.1.44). Catalysed by 4-carboxymuconolactone decarboxylase: AZE41_18110.
3-Hydroxypimeloyl-CoA => 3-Oxopimeloyl-CoA. 3-Hydroxypimeloyl-CoA + NAD+ <=> 3-Oxopimeloyl-CoA + NADH + H+ (R05305, EC 1.1.1.35). Catalysed by 3-hydroxyacyl-CoA dehydrogenase: AZE41_04870.
3-Oxopimeloyl-CoA => Glutaryl-CoA. 3-Oxopimeloyl-CoA + CoA <=> Glutaryl-CoA + Acetyl-CoA (R05586, EC 2.3.1.16). Catalysed by acetyl-CoA acyltransferase: AZE41_04875, AZE41_20580.
Crotonoyl-CoA => (S)-3-Hydroxybutanoyl-CoA. (S)-3-Hydroxybutanoyl-CoA <=> Crotonoyl-CoA + H2O (R03026, EC 4.2.1.17). Catalysed by enoyl-CoA hydratase: AZE41_14090; enoyl-CoA hydratase: AZE41_07255, AZE41_08090.
(S)-3-Hydroxybutanoyl-CoA => Acetoacetyl-CoA. (S)-3-Hydroxybutanoyl-CoA + NADP+ <=> Acetoacetyl-CoA + NADPH + H+ (R01976, EC 1.1.1.157). Catalysed by 3-hydroxybutyryl-CoA dehydrogenase: AZE41_06085, AZE41_11445, AZE41_14075, AZE41_19620.
Acetoacetyl-CoA => Acetyl-CoA. 2 Acetyl-CoA <=> CoA + Acetoacetyl-CoA (R00238, EC 2.3.1.16, 2.3.1.9). Catalysed by acetyl-CoA C-acetyltransferase: AZE41_15075, AZE41_19625; acetyl-CoA acyltransferase: AZE41_04875, AZE41_20580.
Glutaryl-CoA => Glutaconyl-1-CoA. Glutaryl-CoA + Acceptor <=> Glutaconyl-1-CoA + Reduced acceptor (R05579, EC 1.3.99.32). Catalysed by glutaryl-CoA dehydrogenase (non-decarboxylating): AZE41_20075.
3-Sulfocatechol => 2-Hydroxymuconate. 3-Sulfocatechol + Oxygen + H2O <=> 2-Hydroxymuconate + Sulfite (R07795, EC 1.13.11.2). Catalysed by catechol 2,3-dioxygenase: AZE41_20860, AZE41_21360.
